MapMan bin: Solute transport > carrier-mediated transport > MFS superfamily > N-acetylglucosamine transporter (NGT)
Species: Pisum sativum
Database: MapMan bin assignment (PLAZA 5.0)
Identifier: 24.2.2.11
Parent bin: Solute transport > carrier-mediated transport > MFS superfamily

Genes assigned to this bin (1):
- Psat0s1240g0080
